Threonine and Lysine Metabolism in Paracoccus sanguinis DSM 29303
Subsystem of EMBL GEMs Paracoccus sanguinis DSM 29303, a genome-scale metabolic model of Paracoccus sanguinis DSM 29303. It holds 12 reactions and 19 genes.
The model file names no subsystems; reactions are grouped by the subsystem or pathway that their identifiers have in BiGG, VMH, KEGG or MetaCyc, so a group may be only a fragment of its pathway.

- L-Aspartate + ATP <=> 4-Phospho-L-aspartate + ADP in the cytosol. Aspartate kinase (EC 2.7.2.4), encoded by WP_036735956.1.
- L-Aspartate 4-semialdehyde + NADP+ + Phosphate <=> 4-Phospho-L-aspartate + H+ + NADPH in the cytosol. Aspartate-semialdehyde dehydrogenase (EC 1.2.1.11), encoded by WP_036703142.1.
- L-Allo-threonine + NADP+ <=> L-2-Amino-3-oxobutanoate + H+ + NADPH in the cytosol. L-allo-threonine dehydrogenase (EC 1.1.1.381), encoded by WP_036733977.1 or WP_036736372.1.
- L-Homoserine + NADP+ <=> L-Aspartate 4-semialdehyde + H+ + NADPH in the cytosol. Homoserine dehydrogenase (NADPH) (EC 1.1.1.3), encoded by WP_036703498.1.
- L-Aspartate 4-semialdehyde + Pyruvate => 2,3-Dihydrodipicolinate + H+ + 2 H2O in the cytosol. Dihydrodipicolinate synthase, encoded by WP_036732420.1 or WP_036734339.1 or WP_036736994.1.
- 2,3-Dihydrodipicolinate + H+ + NADPH => NADP+ + 2,3,4,5-Tetrahydrodipicolinate in the cytosol. Dihydrodipicolinate reductase (NADPH) (EC 1.3.1.26), encoded by WP_074827003.1.
- H2O + Succinyl-CoA + 2,3,4,5-Tetrahydrodipicolinate => CoA + N-Succinyl-2-L-amino-6-oxoheptanedioate in the cytosol. Tetrahydrodipicolinate succinylase (EC 2.3.1.117), encoded by WP_074826456.1.
- 2-Oxoglutarate + N-Succinyl-LL-2,6-diaminoheptanedioate <=> L-Glutamate + N-Succinyl-2-L-amino-6-oxoheptanedioate in the cytosol. Succinyldiaminopimelate transaminase (EC 2.6.1.17), encoded by WP_036703566.1 or WP_036732269.1 or WP_036736454.1.
- H2O + N-Succinyl-LL-2,6-diaminoheptanedioate => LL-2,6-Diaminoheptanedioate + Succinate in the cytosol. Succinyl-diaminopimelate desuccinylase (EC 3.5.1.18), encoded by WP_036731218.1 or WP_036731678.1.
- LL-2,6-Diaminoheptanedioate <=> Meso-2,6-Diaminoheptanedioate in the cytosol. Diaminopimelate epimerase (EC 5.1.1.7), encoded by WP_036733254.1.
- Meso-2,6-Diaminoheptanedioate + H+ => CO2 + L-Lysine in the cytosol. Diaminopimelate decarboxylase (EC 4.1.1.20), encoded by WP_036735212.1 or WP_052176666.1.
- H2O + O-Phospho-L-homoserine => Phosphate + L-Threonine in the cytosol. Threonine synthase (EC 4.2.3.1), encoded by WP_036735478.1.